Organism: Oryza sativa Kitaake
Source: MapMan bin assignment (PLAZA 5.0)

Genes assigned to this bin (1):
- OsKitaake01g367000

MapMan bin: Secondary metabolism > terpenoids > methylerythritol phosphate (MEP) pathway > 4-diphosphocytidyl-2-C-methyl-D-erythritol kinase
Identifier: 9.1.2.5
Parent bin: Secondary metabolism > terpenoids > methylerythritol phosphate (MEP) pathway
